Organism: Oryza sativa ssp. indica
Source: MapMan bin assignment (PLAZA 5.0)

Genes assigned to this bin (2):
- OsR498G0408221300.01
- OsR498G0408220900.01

MapMan bin: Cell cycle organisation > mitosis and meiosis > chromosome segregation > centromere assembly and maintenance > CENH3-recruitment factor (KNL2/Mis18)
Identifier: 13.3.2.2.4
Parent bin: Cell cycle organisation > mitosis and meiosis > chromosome segregation > centromere assembly and maintenance
